Peptidoglycan biosynthesis in Flavobacterium cerinum

Class: Cell wall biogenesis. Proteins placed by automatic annotation (unreviewed entries).

Member: D-alanine--D-alanine ligase (EC 6.3.2.4). Genes: ddl (EPI11_06855, A0A3S3R197)
  2 D-alanine + ATP = D-alanyl-D-alanine + ADP + phosphate + H(+) [RHEA:11224]
Member: UDP-N-acetylmuramate dehydrogenase (EC 1.3.1.98). Genes: murB (EPI11_04485, A0A3S3R1Q4)
  UDP-N-acetyl-alpha-D-muramate + NADP(+) = UDP-N-acetyl-3-O-(1-carboxyvinyl)-alpha-D-glucosamine + NADPH + H(+) [RHEA:12248]
Member: glutamate racemase (EC 5.1.1.3). Genes: murI (EPI11_15915, A0A444GMY3)
  L-glutamate = D-glutamate [RHEA:12813]
Member: UDP-N-acetylmuramoyl-L-alanine--D-glutamate ligase (EC 6.3.2.9). Genes: murD (EPI11_15310, A0A444GMU9)
  UDP-N-acetyl-alpha-D-muramoyl-L-alanine + D-glutamate + ATP = UDP-N-acetyl-alpha-D-muramoyl-L-alanyl-D-glutamate + ADP + phosphate + H(+) [RHEA:16429]
Member: UDP-N-acetylglucosamine 1-carboxyvinyltransferase (EC 2.5.1.7). Genes: murA (EPI11_07485, A0A3S3QLG1)
  phosphoenolpyruvate + UDP-N-acetyl-alpha-D-glucosamine = UDP-N-acetyl-3-O-(1-carboxyvinyl)-alpha-D-glucosamine + phosphate [RHEA:18681]
Member: UDP-N-acetylmuramate--L-alanine ligase (EC 6.3.2.8). Genes: murC (EPI11_15295, A0A444GMK6)
  UDP-N-acetyl-alpha-D-muramate + L-alanine + ATP = UDP-N-acetyl-alpha-D-muramoyl-L-alanine + ADP + phosphate + H(+) [RHEA:23372]
Member: UDP-N-acetylmuramoyl-L-alanyl-D-glutamate--2,6-diaminopimelate ligase (EC 6.3.2.13). Genes: murE (EPI11_15320, A0A3S3QU83)
  UDP-N-acetyl-alpha-D-muramoyl-L-alanyl-D-glutamate + meso-2,6-diaminopimelate + ATP = UDP-N-acetyl-alpha-D-muramoyl-L-alanyl-gamma-D-glutamyl-meso-2,6-diaminopimelate + ADP + phosphate + H(+) [RHEA:23676]
Member: peptidoglycan glycosyltransferase (EC 2.4.99.28). Genes: mtgA (EPI11_11470, A0A444H8Q9)
  [GlcNAc-(1->4)-Mur2Ac(oyl-L-Ala-gamma-D-Glu-L-Lys-D-Ala-D-Ala)](n)-di-trans,octa-cis-undecaprenyl diphosphate + beta-D-GlcNAc-(1->4)-Mur2Ac(oyl-L-Ala-gamma-D-Glu-L-Lys-D-Ala-D-Ala)-di-trans,octa-cis-undecaprenyl diphosphate = [GlcNAc-(1->4)-Mur2Ac(oyl-L-Ala-gamma-D-Glu-L-Lys-D-Ala-D-Ala)](n+1)-di-trans,octa-cis-undecaprenyl diphosphate + di-trans,octa-cis-undecaprenyl diphosphate + H(+) [RHEA:23708]
Member: UDP-N-acetylmuramoyl-tripeptide--D-alanyl-D-alanine ligase (EC 6.3.2.10). Genes: murF (EPI11_03255, A0A3S3R1E2)
  D-alanyl-D-alanine + UDP-N-acetyl-alpha-D-muramoyl-L-alanyl-gamma-D-glutamyl-meso-2,6-diaminopimelate + ATP = UDP-N-acetyl-alpha-D-muramoyl-L-alanyl-gamma-D-glutamyl-meso-2,6-diaminopimeloyl-D-alanyl-D-alanine + ADP + phosphate + H(+) [RHEA:28374]
Member: phospho-N-acetylmuramoyl-pentapeptide-transferase (EC 2.7.8.13). Genes: mraY (EPI11_15315, A0A444GMQ6)
  UDP-N-acetyl-alpha-D-muramoyl-L-alanyl-gamma-D-glutamyl-meso-2,6-diaminopimeloyl-D-alanyl-D-alanine + di-trans,octa-cis-undecaprenyl phosphate = di-trans,octa-cis-undecaprenyl diphospho-N-acetyl-alpha-D-muramoyl-L-alanyl-D-glutamyl-meso-2,6-diaminopimeloyl-D-alanyl-D-alanine + UMP [RHEA:28386]
Member: undecaprenyldiphospho-muramoylpentapeptide beta-N-acetylglucosaminyltransferase (EC 2.4.1.227). Genes: murG (EPI11_15300, A0A444GML6)
  di-trans,octa-cis-undecaprenyl diphospho-N-acetyl-alpha-D-muramoyl-L-alanyl-D-glutamyl-meso-2,6-diaminopimeloyl-D-alanyl-D-alanine + UDP-N-acetyl-alpha-D-glucosamine = di-trans,octa-cis-undecaprenyl diphospho-[N-acetyl-alpha-D-glucosaminyl-(1->4)]-N-acetyl-alpha-D-muramoyl-L-alanyl-D-glutamyl-meso-2,6-diaminopimeloyl-D-alanyl-D-alanine + UDP + H(+) [RHEA:31227]
Other members. Genes: EPI11_05590 (A0A3S3U3M6), EPI11_15485 (A0A444GN71), EPI11_04310 (A0A444HDU7)
